Hydrogen sulfide biosynthesis in Thermococcus gorgonarius

Class: Sulfur metabolism. Proteins placed by automatic annotation (unreviewed entries).

Sub-pathway: sulfite from sulfate
Step 1 of 3: sulfate adenylyltransferase (EC 2.7.7.4). Genes: sat (A3K92_07280, A0A2Z2M9X5)
  sulfate + ATP + H(+) = adenosine 5'-phosphosulfate + diphosphate [RHEA:18133]
Step 2 of 3: adenylyl-sulfate kinase (EC 2.7.1.25). Genes: cysC (A3K92_07295, A0A2Z2MH52)
  adenosine 5'-phosphosulfate + ATP = 3'-phosphoadenylyl sulfate + ADP + H(+) [RHEA:24152]
